Organism: Erigeron canadensis
Source: MapMan bin assignment (PLAZA 5.0)

Component TFC1/Tau95 (1):
ECA246G4500

Component TFC2/YY1 (1):
ECA233G1887

Promotor-binding component TFC3 (2):
ECA240G4395, ECA247G3059

Component TFC4/Tau131 (2):
ECA232G2749, ECA232G2309

Component TFC7/Tau55 (1):
ECA240G1812

MapMan bin: RNA biosynthesis > RNA polymerase III-dependent transcription > TFIIIc transcription factor complex
Identifier: 15.4.4
Parent bin: RNA biosynthesis > RNA polymerase III-dependent transcription
Child terms with annotated genes: RNA biosynthesis > RNA polymerase III-dependent transcription > TFIIIc transcription factor complex > component TFC1/Tau95 (1); RNA biosynthesis > RNA polymerase III-dependent transcription > TFIIIc transcription factor complex > component TFC2/YY1 (1); RNA biosynthesis > RNA polymerase III-dependent transcription > TFIIIc transcription factor complex > promotor-binding component TFC3 (2); RNA biosynthesis > RNA polymerase III-dependent transcription > TFIIIc transcription factor complex > component TFC4/Tau131 (2); RNA biosynthesis > RNA polymerase III-dependent transcription > TFIIIc transcription factor complex > component TFC7/Tau55 (1)
